Organism: Dermacoccus nishinomiyaensis M25, genome GCF_000725405.1 (Actinomycetota); 9 of 18 orthologous groups of one pathway present.

- GlpA, Glycerol-3-phosphate dehydrogenase (COG0578; EC 1.1.5.3): HX89_RS02380 (WP_051805583.1, 533 aa), HX89_RS02430 (WP_006946713.1, 575 aa)
- GpsA, Glycerol-3-phosphate dehydrogenase (COG0240; EC 1.1.1.94): HX89_RS09545 (WP_038568860.1, 333 aa)
- Idi, Isopentenyldiphosphate isomerase (COG1443; EC 5.3.3.2): HX89_RS02355 (WP_235181993.1, 239 aa)
- Dxr, 1-deoxy-D-xylulose 5-phosphate reductoisomerase (COG0743; EC 1.1.1.267): HX89_RS09230 (WP_038568764.1, 395 aa)
- IspA, Geranylgeranyl pyrophosphate synthase (COG0142; EC 2.5.1.10): HX89_RS02350 (WP_051805579.1, 402 aa), HX89_RS03270 (WP_051805654.1, 342 aa), HX89_RS05965 (WP_038567817.1, 364 aa)
- IspE, 4-diphosphocytidyl-2-C-methyl-D-erythritol 2-phosphate synthase (COG1947; EC 2.7.1.148): HX89_RS10955 (WP_038569193.1, 308 aa)
- IspF, 2-C-methyl-D-erythritol 2,4-cyclodiphosphate synthase (COG0245; EC 4.6.1.12): HX89_RS11410 (WP_051806141.1, 176 aa)
- IspG, 4-hydroxy-3-methylbut-2-enyl diphosphate synthase IspG/GcpE (COG0821; EC 1.17.7.1;EC 1.17.7.3): HX89_RS09220 (WP_038568762.1, 385 aa)
- IspH, 4-Hydroxy-3-methylbut-2-enyl diphosphate reductase IspH (COG0761; EC 1.17.7.4): HX89_RS03855 (WP_038567157.1, 341 aa)
Not found in this genome: DAK1 (COG2376), GldA (COG0371), PksG (COG3425), HMG1 (COG1257), ERG12 (COG1577), ERG8 (COG3890), MVD1 (COG3407), LldD (COG1304), IspD (COG1211)

Pathway or system: Isoprenoid biosynthesis.
